Organism: Cellulomonas hominis. Proteins placed by automatic annotation (unreviewed entries).

Sub-pathway: heme O from protoheme
Step 1 of 1: heme o synthase (EC 2.5.1.141). Genes: ctaB (CHO01_18850, A0A511FBX4)
  heme b + (2E,6E)-farnesyl diphosphate + H2O = Fe(II)-heme o + diphosphate [RHEA:28070]

Pathway: heme O biosynthesis (porphyrin-containing compound metabolism) in Cellulomonas hominis.
